Organism: Lotus japonicus
Source: PlantRegMap
Method: promoter motif matches that lie in conserved elements or pass the FunTFBS conservation filter

Targets with a functional binding site (FunTFBS) (71):
Lj6g3v1066000, Lj0g3v0241539, Lj3g3v2665420, Lj0g3v0055069, Lj6g3v1302980, Lj2g3v2088120, Lj0g3v0106549, Lj0g3v0258009, Lj4g3v2140050, Lj3g3v2809050, Lj0g3v0132449, Lj2g3v0949390, Lj1g3v3981490, Lj0g3v0115769, Lj0g3v0149129, Lj2g3v2124260, Lj0g3v0267739, Lj0g3v0129119, Lj1g3v1650290, Lj0g3v0154379, Lj3g3v2719950, Lj5g3v0627010, Lj4g3v1720820, Lj1g3v3891960, Lj0g3v0111309,
Lj5g3v1598320, Lj0g3v0236269, Lj3g3v0139580, Lj2g3v0436620, Lj5g3v0626930, Lj0g3v0187619, Lj1g3v1650280, Lj4g3v2140040, Lj0g3v0000639, Lj3g3v2809060, Lj2g3v1550370, Lj0g3v0236929, Lj0g3v0023009, Lj6g3v1066010, Lj0g3v0197299, Lj2g3v2315040, Lj0g3v0346519, Lj0g3v0309749, Lj6g3v1916030, Lj5g3v2031900, Lj2g3v2088130, Lj0g3v0120809, Lj0g3v0257189, Lj2g3v2088110, Lj1g3v0181980,
Lj4g3v0975530, Lj2g3v2843700, Lj1g3v0901970, Lj0g3v0241409, Lj4g3v2990170, Lj1g3v3891950, Lj2g3v2647220, Lj3g3v2806750, Lj5g3v1722680, Lj1g3v4691710, Lj4g3v0336190, Lj2g3v1550360, Lj4g3v2363110, Lj0g3v0193049, Lj3g3v2849060, Lj0g3v0256369, Lj1g3v3608430, Lj0g3v0241179, Lj0g3v0019969, Lj1g3v1030170, Lj3g3v3083410

Targets with a motif in a conserved element (209):
Lj0g3v0360949, Lj0g3v0361139, Lj0g3v0340599, Lj3g3v2213510, Lj0g3v0299869, Lj0g3v0331329, Lj0g3v0324349, Lj0g3v0264049, Lj0g3v0340679, Lj6g3v2193690, Lj3g3v0211970, Lj0g3v0305849, Lj0g3v0292759, Lj0g3v0318249, Lj0g3v0321369, Lj0g3v0322419, Lj0g3v0326899, Lj0g3v0343429, Lj0g3v0314119, Lj0g3v0350709, Lj0g3v0304549, Lj4g3v0667990, Lj0g3v0342039, Lj0g3v0293249, Lj0g3v0339389,
Lj0g3v0339549, Lj0g3v0108639, Lj1g3v1991580, Lj0g3v0334839, Lj0g3v0298559, Lj6g3v1849460, Lj1g3v0203170, Lj4g3v2139650, Lj0g3v0342109, Lj0g3v0311969, Lj0g3v0362719, Lj0g3v0306049, Lj0g3v0359579, Lj0g3v0336929, Lj0g3v0360099.2, Lj0g3v0307529, Lj0g3v0360179, Lj0g3v0291099, Lj1g3v3580670, Lj0g3v0330319, Lj0g3v0308329, Lj1g3v3553730, Lj0g3v0341569, Lj0g3v0331689, Lj0g3v0241159,
Lj0g3v0321529, Lj0g3v0306689, Lj0g3v0290669, Lj0g3v0362689, Lj0g3v0342059, Lj2g3v2584480, Lj0g3v0295029, Lj0g3v0360199, Lj0g3v0305679, Lj0g3v0343469, Lj0g3v0292219, Lj4g3v1200790, Lj0g3v0338619, Lj1g3v2096130, Lj0g3v0324849, Lj3g3v3313890, Lj5g3v1550020, Lj0g3v0294839, Lj2g3v0661380, Lj0g3v0294439, Lj0g3v0290379, Lj2g3v1560720, Lj2g3v0824650, Lj0g3v0259039, Lj0g3v0073799,
Lj2g3v0814580, Lj0g3v0308379, Lj0g3v0328529, Lj0g3v0311499, Lj0g3v0346849, Lj0g3v0296699, Lj0g3v0342019, Lj0g3v0300599, Lj0g3v0121409, Lj6g3v1421130, Lj0g3v0355749, Lj0g3v0338929, Lj6g3v2274420, Lj0g3v0302919, Lj0g3v0290429, Lj0g3v0291129, Lj0g3v0078789, Lj0g3v0355379, Lj0g3v0310389, Lj4g3v1200800, Lj0g3v0308459, Lj2g3v2843090, Lj0g3v0345639, Lj0g3v0292069, Lj0g3v0324589,
Ljchlorog3v0010760, Lj0g3v0360189, Lj0g3v0323879, Lj0g3v0347379, Lj0g3v0310029, Lj0g3v0315159, Lj4g3v3115040, Lj0g3v0363969, Lj2g3v1196640, Lj1g3v4093500, Lj0g3v0140249, Lj0g3v0357749, Lj0g3v0345629, Lj0g3v0322399, Ljchlorog3v0016150, Lj0g3v0358379, Lj0g3v0319459, Lj3g3v2938470, Lj0g3v0304019, Lj1g3v3948220, Lj0g3v0360329, Lj0g3v0299329, Lj0g3v0315169, Lj0g3v0312209, Lj4g3v2400890,
Lj0g3v0325769, Lj0g3v0334939, Lj0g3v0320769, Lj0g3v0356599, Lj0g3v0362579, Lj3g3v0428460, Lj0g3v0289419, Lj6g3v2274410, Lj0g3v0347409, Lj0g3v0023899, Lj0g3v0328009, Lj0g3v0296299, Lj0g3v0294079, Lj0g3v0342099, Lj0g3v0361729, Lj4g3v1290590, Lj4g3v1635560, Lj0g3v0354039, Lj3g3v1855480, Lj0g3v0299709, Lj0g3v0340819, Lj0g3v0320679, Ljmitog3v0000460, Lj0g3v0294339, Lj3g3v2309710,
Lj1g3v1915000, Lj2g3v1982930, Lj0g3v0345089, Lj0g3v0337699, Lj0g3v0314449, Lj6g3v1946510, Lj0g3v0054989, Lj0g3v0326979, Lj0g3v0343479, Lj0g3v0298799, Lj3g3v3054550, Lj0g3v0349549, Lj0g3v0299759, Lj0g3v0298639, Lj0g3v0314129, Lj0g3v0292899, Lj0g3v0329949, Lj0g3v0292839, Lj0g3v0315309, Lj0g3v0309609, Lj0g3v0328859, Lj0g3v0356279, Lj0g3v0363779, Ljchlorog3v0010740, Lj0g3v0302189,
Lj0g3v0308469, Lj0g3v0296349, Lj0g3v0325439, Lj0g3v0316219, Lj0g3v0291439, Lj0g3v0330429, Lj0g3v0295459, Lj0g3v0305969, Lj0g3v0333689, Lj0g3v0316289, Lj0g3v0357619, Lj0g3v0330309, Lj2g3v3022860, Lj0g3v0296219, Lj0g3v0300099, Lj0g3v0326049, Lj0g3v0304879, Lj0g3v0333879, Lj0g3v0292669, Lj6g3v1303000, Lj0g3v0356289, Lj0g3v0334689, Lj0g3v0326789, Lj0g3v0326989, Lj0g3v0333099,
Lj0g3v0053709, Lj1g3v4699660, Lj0g3v0348459, Lj0g3v0311349, Lj0g3v0296209, Lj0g3v0340419, Lj0g3v0064569, Lj0g3v0306069, Lj2g3v0126160

Regulon: Lj3g3v0419510 targets
